luteolin biosynthesis

Organism: Cajanus Cajan
Source: PigeonpeaCyc enzyme list, placed on PMN pathways by enzyme name (computationally predicted pathway/genome database)

Identifier: PWY-5060
Pathway class: Flavone Biosynthesis
Linked pathways: (2S)-naringenin -> flavonoid biosynthesis
Evidence in the reference record: experimental
References: PMID 10652133, 3738520, 11130659, 11516175, 16137727, 2221917, 12782296, 11773526

Summary (from the reference record of this pathway):
General background: Flavones such as apigenin and luteolin represent one of the most abundant and important subclasses of the 9000 flavonoids described so far [PMID 10652133]. Flavones belong to the most widespread compounds in plants and have been found in all major land-plant lineages. The biosynthesis of flavones has been studied intensively because of their contribution to unique physiological and developmental processes in plants. Luteolin has a defined role as a signalling molecule involved in the induction and expression of nodulation genes [PMID 3738520]. Flavones in general have been demonstrated to be significantly involved in the evolvement of the preferred attractant for bee pollinators, i.e. blue flower colours which are restricted to the higher developed angiosperm plant families [PMID 11130659]. In addition, flavones possess antioxidative activity [PMID 11516175] frequently employed in the prevention of cancer and coronary heart disease [PMID 16137727]. About the pathway: The oxidation of flavanones to flavones is catalyzed by flavone synthases introducing a double bound between the C atoms 2 and 3 of the C-ring. Interestingly, the biosynthesis of flavone is carried out by two completely different flavone synthases, i.e. flavone synthase I (EC 1.14.11.22) and flavone synthase II. While flavone synthase II (FNS II), a membrane bound cytochrome P450 dependent monooxygenase is found in many plant families the soluble dioxygenase flavone synthase I (FNS I) has only been isolated from members of the Apiacea family to date [PMID 2221917]. FNS I belongs to the family of 2-oxoglutarate-dependent dioxygenases which are involved in many different metabolic processes of plants, bacteria, fungi and animals [PMID 11516175]. Among the five 2-oxoglutarate-dependent enzymes involved in flavonoid biosynthesis (compare flavonol biosynthesis) FNS I is considered highly pathway specific because of its distinct substrate specificity [PMID 12782296]. The flavone synthases I and II catalyze the 2,3-desaturation of the flavanone in one step, i.e. the formation of apigenin from naringnin and luteollin from eriodictyol, respectively (this pathway). Although it had been suggested that FSN I may catalyze a sequential C3 hydroxylation and dehydration a vicinal desaturation without the release of a free intermediate was experimentally verified [PMID 12782296]. The formation of the dihydroxylated B-ring compound luteolin requires an additional hydroxylation step carried out by the cytochrome P450 dependent monooxygenase flavonoid 3'(β)-hydroxylase [PMID 11773526]. The two possible routes leading to luteolin (via eridictyol or apigenin) are displayed in this pathway.

Reactions in order:
1. (2S)-naringenin + 2-oxoglutarate + dioxygen => apigenin + succinate + CO2 + H2O + H+ (EC 1.14.11.22; RXN-7686)
   no enzyme is linked to this step in the database
2. (2S)-naringenin + dioxygen + NADPH => apigenin + NADP+ + 2 H2O (EC 1.14.13; RXN-7650)
   enzyme: apigenin synthase, encoded by CAJAN_21420.1, CAJAN_21423.1
3. apigenin + a reduced [NADPH-hemoprotein reductase] + dioxygen => luteolin + an oxidized [NADPH-hemoprotein reductase] + H2O (EC 1.14.14.82; RXN66-587)
   no enzyme is linked to this step in the database
   follows step 1
4. (2S)-naringenin + dioxygen + NADPH => (2S)-eriodictyol + NADP+ + H2O (EC 1.14.14.82; RXN-7652)
   enzyme: flavonoid 3'-monooxygenase, encoded by CAJAN_19316.1, CAJAN_24283.1, CAJAN_36985.1, CAJAN_36988.1, CAJAN_08683.1, CAJAN_11629.1, CAJAN_10938.1, CAJAN_14154.1, CAJAN_27694.1, CAJAN_02864.1, CAJAN_02865.1
5. (2S)-eriodictyol + 2-oxoglutarate + dioxygen => luteolin + succinate + CO2 + H2O (EC 1.14.11.22; RXN-7687)
   no enzyme is linked to this step in the database
6. H+ + (2S)-eriodictyol + NADPH + dioxygen => luteolin + NADP+ + 2 H2O (EC 1.14.13; RXN-7653)
   no enzyme is linked to this step in the database
   follows step 4

Genes (13): CAJAN_21420.1, CAJAN_21423.1, CAJAN_19316.1, CAJAN_24283.1, CAJAN_36985.1, CAJAN_36988.1, CAJAN_08683.1, CAJAN_11629.1, CAJAN_10938.1, CAJAN_14154.1, CAJAN_27694.1, CAJAN_02864.1, CAJAN_02865.1
